# Ascl1
Organism: Mus musculus (translated from human by orthology)
Evidence: text mining, prediction, high-throughput screens or automatic expansion of pathway diagrams; not curated as such by hand
Identifier: Q02067
Protein name: Achaete-scute homolog 1

Text-mined or predicted regulation:
Ascl1 (Achaete-scute homolog 1) induces transcription of Ascl1 [ExTRI; PMID 11054669, 11756408, 15390277, 16766700, 21441980, 22488473]
Dnmt1 (DNA (cytosine-5)-methyltransferase 1) induces transcription of Ascl1 [ExTRI; PMID 15390277, 16371653]
Sp1 induces transcription of Ascl1 [ENCODE-distal, ExTRI; PMID 17728141, 20599619]
Ascl2 (Achaete-scute homolog 2) induces transcription of Ascl1 [GEREDB; PMID 15939382]
Dnmt3a (DNA (cytosine-5)-methyltransferase 3A) induces transcription of Ascl1 [ExTRI; PMID 16371653]
Dnmt3b (DNA (cytosine-5)-methyltransferase 3B) induces transcription of Ascl1 [ExTRI; PMID 16371653]
Ezh2 (Histone-lysine N-methyltransferase EZH2) induces transcription of Ascl1 [ExTRI; PMID 16371653]
Id1 (DNA-binding protein inhibitor ID-1) induces transcription of Ascl1 [ExTRI; PMID 15318167]
Mef2c induces transcription of Ascl1 [ENCODE-distal, ExTRI; PMID 17728141]
Meis1 (Homeobox protein Meis1) induces transcription of Ascl1 [GEREDB; PMID 20573694]
Neurog1 (Neurogenin-1) induces transcription of Ascl1 [GEREDB; PMID 16766700]
Tfcp2 (Alpha-globin transcription factor CP2) induces transcription of Ascl1 [ExTRI; PMID 22488473]
Transcription factors without a cited paper, each regulates transcription of Ascl1: Batf, Bcl11a, Ebf1, Ep300, Irf4, Mef2a, Nanog, Nfkb1, Pax5, Rad21, Sin3a, Smc3, Spi1, Tbp, Tcf12, Usf1, Usf2, Yy1, Znf143 [ENCODE-distal]; Cebpa, E2f4, Foxa1, Mitf [PAZAR, DoRothEA confidence D]; Ctcf [ENCODE-distal, PAZAR, DoRothEA confidence D]; Suz12 [ENCODE-proximal]